Glyoxylate and dicarboxylate metabolism in Deinococcus radiodurans R1
Subsystem of EMBL GEMs Deinococcus radiodurans R1, a genome-scale metabolic model of Deinococcus radiodurans R1. It holds 3 reactions and 3 genes.
The model file names no subsystems; reactions are grouped by the subsystem or pathway that their identifiers have in BiGG, VMH, KEGG or MetaCyc, so a group may be only a fragment of its pathway.

reaction | equation | compartment | EC | gene rule | PMID
GLYCTO1: Glycolate oxidase | Glycolate + O2 → Glyoxylate + Hydrogen peroxide | cytosol | 1.1.3.15 | NP_295454.1 | -
GLXO1: Glyoxylate oxidase | Glyoxylate + H2O + Nicotinamide adenine dinucleotide → 2 H+ + Nicotinamide adenine dinucleotide - reduced + Oxalate | cytosol | - | NP_285671.1 | -
GLXO3r: Glyoxylate dehydrogenase | Glyoxylate + H2O + O2 → H+ + Hydrogen peroxide + Oxalate | cytosol | 1.2.3.5 | NP_294811.1 | -

Genes: NP_285671.1, NP_294811.1, NP_295454.1